Pathway: Folate biosynthesis - Ascochyta rabiei
KEGG pathway arab00790
Organism: Ascochyta rabiei (Eukaryotes > Fungi > Ascomycetes > Dothideomycetes)
Projected from a reference pathway through KEGG orthologs, so not all of it need apply to this organism.
Class: Metabolism > Metabolism of cofactors and vitamins

Tetrahydrofolate biosynthesis, GTP => THF (module M00126, partly present)
1) GTP => Formamidopyrimidine nucleoside triphosphate. GTP + H2O <=> Formamidopyrimidine nucleoside triphosphate (R00428, EC 3.5.4.16). Catalysed by GTP cyclohydrolase IA: EKO05_0009965.
2) Formamidopyrimidine nucleoside triphosphate => 2,5-Diaminopyrimidine nucleoside triphosphate. Formamidopyrimidine nucleoside triphosphate + H2O <=> 2,5-Diaminopyrimidine nucleoside triphosphate + Formate (R05046, EC 3.5.4.16). Catalysed by GTP cyclohydrolase IA: EKO05_0009965.
3) 2,5-Diaminopyrimidine nucleoside triphosphate <=> 2,5-Diamino-6-(5'-triphosphoryl-3',4'-trihydroxy-2'-oxopentyl)-amino-4-oxopyrimidine (R05048, EC 3.5.4.16). Catalysed by GTP cyclohydrolase IA: EKO05_0009965.
4) 2,5-Diamino-6-(5'-triphosphoryl-3',4'-trihydroxy-2'-oxopentyl)-amino-4-oxopyrimidine => 7,8-Dihydroneopterin 3'-triphosphate. 7,8-Dihydroneopterin 3'-triphosphate + H2O <=> 2,5-Diamino-6-(5'-triphosphoryl-3',4'-trihydroxy-2'-oxopentyl)-amino-4-oxopyrimidine (R04639, EC 3.5.4.16). Catalysed by GTP cyclohydrolase IA: EKO05_0009965.
5) 7,8-Dihydroneopterin 3'-triphosphate => Dihydroneopterin phosphate. Reaction R04638. No gene is listed for this step.
6) Dihydroneopterin phosphate => 7,8-Dihydroneopterin. Reaction R04621. No gene is listed for this step.
* Alternative to steps 5-6: 7,8-Dihydroneopterin 3'-triphosphate => 7,8-Dihydroneopterin. 7,8-Dihydroneopterin 3'-triphosphate + 3 H2O <=> 7,8-Dihydroneopterin + 3 Orthophosphate (R04620, EC 3.1.3.1). Catalysed by alkaline phosphatase: EKO05_0002479, EKO05_0010721; alkaline phosphatase D: EKO05_0005029, EKO05_0007023, EKO05_0010199.
7) 7,8-Dihydroneopterin => 6-(Hydroxymethyl)-7,8-dihydropterin. Reaction R03504. No gene is listed for this step.
8) 6-(Hydroxymethyl)-7,8-dihydropterin => 6-Hydroxymethyl-7,8-dihydropterin diphosphate. ATP + 6-(Hydroxymethyl)-7,8-dihydropterin <=> AMP + 6-Hydroxymethyl-7,8-dihydropterin diphosphate (R03503, EC 2.7.6.3). Catalysed by 2-amino-4-hydroxy-6-hydroxymethyldihydropteridine diphosphokinase / dihydropteroate synthase: EKO05_0011032.
9) From the product of step 7: 6-(Hydroxymethyl)-7,8-dihydropterin => Dihydropteroate. 6-(Hydroxymethyl)-7,8-dihydropterin + 4-Aminobenzoate <=> Dihydropteroate + H2O (R03066, EC 2.5.1.15). Catalysed by 2-amino-4-hydroxy-6-hydroxymethyldihydropteridine diphosphokinase / dihydropteroate synthase: EKO05_0011032.
10) From the product of step 8: 6-Hydroxymethyl-7,8-dihydropterin diphosphate => Dihydropteroate. 6-Hydroxymethyl-7,8-dihydropterin diphosphate + 4-Aminobenzoate <=> Diphosphate + Dihydropteroate (R03067, EC 2.5.1.15). Catalysed by 2-amino-4-hydroxy-6-hydroxymethyldihydropteridine diphosphokinase / dihydropteroate synthase: EKO05_0011032.
11) Dihydropteroate => Dihydrofolate. ATP + Dihydropteroate + L-Glutamate <=> ADP + Orthophosphate + Dihydrofolate (R02237, EC 6.3.2.12, 6.3.2.17). Catalysed by folylpolyglutamate synthase: EKO05_0004248, EKO05_0005327; dihydrofolate synthase: EKO05_0007510.
12) Dihydrofolate <=> Tetrahydrofolate. Tetrahydrofolate + NAD+ <=> Dihydrofolate + NADH + H+ (R00936, EC 1.5.1.3). Catalysed by dihydrofolate reductase: EKO05_0011235. Alternatively: Tetrahydrofolate + NADP+ <=> Dihydrofolate + NADPH + H+ (R00939, EC 1.5.1.3). Catalysed by dihydrofolate reductase: EKO05_0011235.

Molybdenum cofactor biosynthesis, GTP => molybdenum cofactor (module M00880, partly present)
1) GTP => (8S)-3',8-Cyclo-7,8-dihydroguanosine 5'-triphosphate. GTP + S-Adenosyl-L-methionine + Reduced acceptor <=> (8S)-3',8-Cyclo-7,8-dihydroguanosine 5'-triphosphate + 5'-Deoxyadenosine + L-Methionine + Acceptor (R09394, EC 4.1.99.22). Catalysed by GTP 3',8-cyclase: EKO05_0006941.
2) (8S)-3',8-Cyclo-7,8-dihydroguanosine 5'-triphosphate => Precursor Z. Reaction R11372. No gene is listed for this step.
3) Precursor Z => Molybdopterin. Precursor Z + 2 Thiocarboxy-[sulfur-carrier protein] <=> Molybdopterin + 2 Sulfur-carrier protein (R09395, EC 2.8.1.12). Catalysed by molybdopterin synthase catalytic subunit: EKO05_0004099.
4) Molybdopterin => Adenylated molybdopterin. ATP + Molybdopterin <=> Diphosphate + Adenylated molybdopterin (R09726, EC 2.7.7.75). Catalysed by gephyrin: EKO05_0009137.
5) Adenylated molybdopterin => Molybdoenzyme molybdenum cofactor. Adenylated molybdopterin + Molybdate <=> Molybdoenzyme molybdenum cofactor + AMP + H2O (R09735, EC 2.10.1.1). Catalysed by gephyrin: EKO05_0009137.

Further reactions
* GTP => 2,5-Diamino-6-(5-phospho-D-ribosylamino)pyrimidin-4(3H)-one. GTP + 4 H2O <=> Formate + 2,5-Diamino-6-(5-phospho-D-ribosylamino)pyrimidin-4(3H)-one + 2 Orthophosphate (R00425, EC 3.5.4.25). Catalysed by GTP cyclohydrolase II: EKO05_0007679.
* Dihydrofolate <=> Folate. Dihydrofolate + NAD+ <=> Folate + NADH + H+ (R02235, EC 1.5.1.3). Catalysed by dihydrofolate reductase: EKO05_0011235.
* Folate => Tetrahydrofolate. Tetrahydrofolate + 2 NAD+ <=> Folate + 2 NADH + 2 H+ (R00937, EC 1.5.1.3). Catalysed by dihydrofolate reductase: EKO05_0011235.
* Tetrahydrofolate <=> THF-L-glutamate. ATP + Tetrahydrofolate + L-Glutamate <=> ADP + Orthophosphate + THF-L-glutamate (R00942, EC 6.3.2.17). Catalysed by folylpolyglutamate synthase: EKO05_0004248, EKO05_0005327.
* Folate => Tetrahydrofolate. Tetrahydrofolate + 2 NADP+ <=> Folate + 2 NADPH + 2 H+ (R00940, EC 1.5.1.3). Catalysed by dihydrofolate reductase: EKO05_0011235.
* Dihydrofolate <=> Folate. Dihydrofolate + NADP+ <=> Folate + NADPH + H+ (R02236, EC 1.5.1.3). Catalysed by dihydrofolate reductase: EKO05_0011235.
* 6-Pyruvoyltetrahydropterin => 6-Lactoyl-5,6,7,8-tetrahydropterin. 6-Lactoyl-5,6,7,8-tetrahydropterin + NADP+ <=> 6-Pyruvoyltetrahydropterin + NADPH + H+ (R04285, EC 1.1.1.184). Catalysed by carbonyl reductase 1: EKO05_0004753, EKO05_0006539.
* 4a-Hydroxytetrahydrobiopterin => Dihydrobiopterin. 4a-Hydroxytetrahydrobiopterin <=> Dihydrobiopterin + H2O (R04734, EC 4.2.1.96). Catalysed by 4a-hydroxytetrahydrobiopterin dehydratase: EKO05_0004837.
* 7,8-Dihydrobiopterin => Tetrahydrobiopterin. Tetrahydrobiopterin + NADP+ <=> 7,8-Dihydrobiopterin + NADPH + H+ (R11765, EC 1.5.1.3). Catalysed by dihydrofolate reductase: EKO05_0011235.
* Sepiapterin => 7,8-Dihydrobiopterin. 7,8-Dihydrobiopterin + NADP+ <=> Sepiapterin + NADPH + H+ (R02975, EC 1.1.1.184). Catalysed by carbonyl reductase 1: EKO05_0004753, EKO05_0006539.
* Molybdoenzyme molybdenum cofactor => Thio-molybdenum cofactor. Molybdoenzyme molybdenum cofactor + L-Cysteine + Reduced acceptor + H+ <=> Thio-molybdenum cofactor + L-Alanine + H2O + Acceptor (R11583, EC 2.8.1.9). Catalysed by molybdenum cofactor sulfurtransferase: EKO05_0008257, EKO05_0009054.
* Chorismate => 4-Amino-4-deoxychorismate. Chorismate + L-Glutamine <=> 4-Amino-4-deoxychorismate + L-Glutamate (R01716, EC 2.6.1.85). Catalysed by para-aminobenzoate synthetase: EKO05_0008858.
* 4-Amino-4-deoxychorismate => 4-Aminobenzoate. 4-Amino-4-deoxychorismate <=> 4-Aminobenzoate + Pyruvate (R05553, EC 4.1.3.38). Catalysed by 4-amino-4-deoxychorismate lyase: EKO05_0010327, EKO05_0010342.
* THF-polyglutamate <=> THF-polyglutamate. ATP + THF-polyglutamate(n) + L-Glutamate <=> ADP + Orthophosphate + THF-polyglutamate(n+1) (R04241, EC 6.3.2.17). Catalysed by folylpolyglutamate synthase: EKO05_0004248, EKO05_0005327.
